Nitrogen metabolism - Candidatus Electrothrix laxa
KEGG pathway elax00910
Organism: Candidatus Electrothrix laxa (Prokaryotes > Bacteria > Thermodesulfobacteriota > Electrothrix)
Derived from the reference map by orthology, which does not show that the pathway is active here.
Only part of this genome's gene assignments is listed here.
Class: Metabolism > Energy metabolism

Reactions
Nitrogen => Ammonia. 16 ATP + Nitrogen + 8 Reduced ferredoxin + 8 H+ + 16 H2O <=> 16 Orthophosphate + 16 ADP + 8 Oxidized ferredoxin + 2 Ammonia + Hydrogen (R05185, EC 1.18.6.1). Catalysed by nitrogenase iron protein NifH: nifH (KKHLCK_08825).
Nitrate <=> Nitrite. Nitrite + Acceptor + H2O <=> Nitrate + Reduced acceptor (R00798, EC 1.7.99.-). Catalysed by nitrate reductase (cytochrome), electron transfer subunit: KKHLCK_07110.
L-Glutamate <=> Ammonia. L-Glutamate + NADP+ + H2O <=> 2-Oxoglutarate + Ammonia + NADPH + H+ (R00248, EC 1.4.1.4). Catalysed by glutamate dehydrogenase (NADP+): gdhA (KKHLCK_03080).
Hydroxylamine => Ammonia. Ammonia + NAD+ + H2O <=> Hydroxylamine + NADH + H+ (R00143, EC 1.7.99.1). Catalysed by hydroxylamine reductase: hcp (KKHLCK_07360).
